EMBL GEMs Desulfosporosinus youngiae DSM 17734: Central Metabolism
Organism: Desulfosporosinus youngiae DSM 17734
5 reactions and 12 genes.
The model file names no subsystems; reactions are grouped by the subsystem or pathway that their identifiers have in BiGG, VMH, KEGG or MetaCyc, so a group may be only a fragment of its pathway.

1. Isobutyryl-CoA mutase (IBTMr), EC 5.4.99.13
   Butanoyl-CoA <=> Isobutyryl-CoA  (cytosol)
   Genes: WP_007782346.1 and WP_007782348.1

2. Inositol 2-dehydrogenase (INS2D), EC 1.1.1.18
   Myo-Inositol + NAD+ => H+ + NADH + 2-Inosose  (cytosol)
   Genes: WP_007787209.1

3. 2-ketoglutarate ferredoxin oxidoreductase (OOR2r)
   2-Oxoglutarate + CoA + Ferredoxin (oxidized form 4:2) => CO2 + H+ + Succinyl-CoA + Ferredoxin (reduced form 4:2)  (cytosol)
   Genes: WP_007786083.1 and WP_007786085.1 and WP_007786086.1 and WP_007786088.1

4. 3-oxoacid CoA-transferase (Succinyl-CoA: acetoacetate) (OCOAT1), EC 2.8.3.5
   Acetoacetate + Succinyl-CoA => Acetoacetyl-CoA + Succinate  (cytosol)
   Genes: WP_007783096.1 or WP_007785318.1 or (WP_007783222.1 and WP_042339621.1)

5. Pyruvate,phosphate dikinase. (PPDK), EC 2.7.9.1
   ATP + Phosphate + Pyruvate => AMP + H+ + Phosphoenolpyruvate + Diphosphate  (cytosol)
   Genes: WP_007786735.1